Tyrosine metabolism in Paenibacillus oralis
Subsystem of 2490856.3 (emmamglass/ProbioticsAndWomensHealth), a genome-scale metabolic model of Paenibacillus oralis. It holds 14 reactions and 15 genes.
The model file names no subsystems; reactions are grouped by the subsystem or pathway that their identifiers have in BiGG, VMH, KEGG or MetaCyc, so a group may be only a fragment of its pathway.
Identifiers like pxl:BS614_13980 are KEGG genes, often of other species, which seem to stand in for this genome's matching genes.

1. 3-Fumarylpyruvate Fumarylhydrolase (rxn00801_c), EC 3.7.1.-, 3.7.1.20, 3.7.1.5
   3-Fumarylpyruvate + H2O => Pyruvate + H+ + Fumarate  (cytosol)
   Genes: pxl:BS614_13980

2. rxn01203 (rxn01203_c), EC 4.1.2.-
   4-Oxobutanoate + Pyruvate <=> 2,4-Dihydroxyhept-2-enedioate  (cytosol)
   Genes: pol:Bpro_4781

3. Adrenaline Oxidase (rxn21212_c), EC 1.4.3.4
   L-Adrenaline + H2O + O2 => H2O2 + Methanamine + 3,4-Dihydroxymandelaldehyde  (cytosol)
   Genes: ppq:PPSQR21_025300

4. 3,4-Dihydroxyphenylglycolaldehyde Reductase (rxn38318_c), EC 1.1.1.1
   3,4-Dihydroxymandelaldehyde + NADH + H+ <=> 3,4-Dihydroxyphenylethyleneglycol + NAD  (cytosol)
   Genes: ckl:CKL_1077 or reh:H16_B1699 or hya:HY04AAS1_1631 or pkb:B4V02_23625 or plen:EIM92_13435 or bce:BC3498 or bur:Bcep18194_B2077 or paen:P40081_21210 or ppol:X809_28720 or ppq:PPSQR21_025320

5. Normetanephrine Oxidase (rxn21214_c), EC 1.4.3.4
   L-Normetanephrine + H2O + O2 => 3-Methoxy-4-hydroxyphenylglycolaldehyde + NH3 + H2O2  (cytosol)
   Genes: ppq:PPSQR21_025300

6. 4-(2-Aminoethyl)-1,2-benzenediol:oxygen (rxn27000_c), EC 1.4.3.21, 1.4.3.4, 1.4.3.6
   Dopamine + H2O + O2 => Protocatechuatealdehyde + NH3 + H2O2  (cytosol)
   Genes: ppq:PPSQR21_025300

7. Tyramine:oxygen oxidoreductase(deaminating)(flavin-containing) (rxn01715_c), EC 1.4.3.21, 1.4.3.4, 1.4.3.6
   Tyramine + H2O + O2 => 4-Hydroxyphenylacetaldehyde + NH3 + H2O2  (cytosol)
   Genes: ppq:PPSQR21_025300

8. Metanephrine Oxidase (rxn21216_c), EC 1.4.3.4
   L-Metanephrine + H2O + O2 => H2O2 + Methanamine + 3-Methoxy-4-hydroxyphenylglycolaldehyde  (cytosol)
   Genes: ppq:PPSQR21_025300

9. 3-Methoxytyramine:Oxygen Oxidoreductase (Deaminating) (Copper-Containing) (rxn03342_c), EC 1.4.3.4
   3-Methoxytyramine + H2O + O2 => 3-Methoxy-4-hydroxyphenylacetaldehyde + NH3 + H2O2  (cytosol)
   Genes: ppq:PPSQR21_025300

10. Noradrenaline Oxidase (rxn21211_c), EC 1.4.3.4
   Arterenol + H2O + O2 => NH3 + H2O2 + 3,4-Dihydroxymandelaldehyde  (cytosol)
   Genes: ppq:PPSQR21_025300

11. 5,6-Dihydroxyindole:oxygen oxidoreductase (rxn03337_c), EC 1.14.18.1
   2 DHI + O2 => 2 Indole-5,6-quinone + 2 H2O  (cytosol)
   Genes: mdx:BTO20_18015

12. L-Tyrosine:oxygen oxidoreductase (rxn00524_c), EC 1.14.18.1
   O2 + 2 H+ + L-Tyrosine => H2O + L-Dopa  (cytosol)
   Genes: mdx:BTO20_18015

13. 3,4-Dihydroxy-L-Phenylalanine:Oxygen 4,5-Oxidoreductase (Recyclizing) (rxn01494_c), EC 1.13.11.-, 1.13.11.29
   L-Dopa + O2 => 4-(L-Alanin-3-yl)-2-hydroxy-cis,cis-muconate 6-semialdehyde + H+  (cytosol)
   Genes: plut:EI981_04365

14. L-Tyrosine,L-dopa:oxygen oxidoreductase (rxn01497_c), EC 1.10.3.1, 1.14.18.1
   O2 + L-Tyrosine => Dopaquinone + H2O  (cytosol)
   Genes: mdx:BTO20_18015

Genes: pxl:BS614_13980, pol:Bpro_4781, ckl:CKL_1077, reh:H16_B1699, hya:HY04AAS1_1631, pkb:B4V02_23625, plen:EIM92_13435, bce:BC3498, bur:Bcep18194_B2077, paen:P40081_21210, ppol:X809_28720, ppq:PPSQR21_025320, ppq:PPSQR21_025300, plut:EI981_04365, mdx:BTO20_18015